# Taurine and hypotaurine metabolism - Stutzerimonas chloritidismutans
KEGG pathway pchl00430
Organism: Stutzerimonas chloritidismutans (Prokaryotes > Bacteria > other Gammaproteobacteria > Stutzerimonas)
The steps and any description are KEGG's general ones. This genome's genes are matched to them by orthology.
Only part of this genome's gene assignments is listed here.
Class: Metabolism > Metabolism of other amino acids

Phosphate acetyltransferase-acetate kinase pathway, acetyl-CoA => acetate (module M00579, complete in this genome):
1) Acetyl-CoA <=> Acetyl phosphate. Acetyl-CoA + Orthophosphate <=> CoA + Acetyl phosphate (R00230, EC 2.3.1.8). Catalysed by phosphate acetyltransferase: pta (LLJ08_15560).
2) Acetyl phosphate <=> Acetate. ATP + Acetate <=> ADP + Acetyl phosphate (R00315, EC 2.7.2.1). Catalysed by acetate kinase: LLJ08_15555.

Further reactions:
- L-Glutamate => 2-Oxoglutarate. L-Glutamate + NAD+ + H2O <=> 2-Oxoglutarate + Ammonia + NADH + H+ (R00243, EC 1.4.1.2). Catalysed by glutamate dehydrogenase: LLJ08_08695.
- Taurine => 5-L-Glutamyl-taurine. (5-L-Glutamyl)-peptide + Taurine <=> Peptide + 5-L-Glutamyl-taurine (R01687, EC 2.3.2.2). Catalysed by gamma-glutamyltranspeptidase / glutathione hydrolase: ggt (LLJ08_01265), ggt (LLJ08_06205).

Modules complete in this genome:
- Phosphate acetyltransferase-acetate kinase pathway, acetyl-CoA => acetate (M00579)
